sporopollenin precursors biosynthesis

Organism: Zea mays M162W
Source: MaizeGDB_E2P2_M162W E2P2 pathway table (computationally predicted pathway/genome database)

Reaction steps:
1. lauroyl-CoA + H2O => H+ + laurate + coenzyme A (EC 3.1.2.2; RXN-9627)
   enzyme: palmitoyl-CoA hydrolase, encoded by Zm00033ab108380, Zm00033ab153630, Zm00033ab454420
2. laurate + NADPH + dioxygen + H+ => 7-hydroxylaurate + NADP+ + H2O (EC 1.14.13.206; RXN-12186)
   no enzyme is linked to this step in the database
3. coenzyme A + 7-hydroxylaurate + ATP => 7-hydroxylauroyl-CoA + diphosphate + AMP (EC 6.2.1.3; RXN-12184)
   enzyme: long-chain-fatty-acid--CoA ligase, encoded by Zm00033ab087290, Zm00033ab098690, Zm00033ab124960, Zm00033ab161360, Zm00033ab165990, Zm00033ab166130, Zm00033ab167570, Zm00033ab208040, Zm00033ab208830, Zm00033ab213170, Zm00033ab214380, Zm00033ab341900, Zm00033ab398370, Zm00033ab428220, Zm00033ab431370, Zm00033ab435320, Zm00033ab441640, Zm00033ab459420
4. 7-hydroxylauroyl-CoA + 3 malonyl-CoA + 2 H+ => 2-(8-hydroxy-2-oxotridecyl)-6-oxopyran-4-olate + 3 CO2 + 4 coenzyme A (RXN-16407)
   no enzyme is linked to this step in the database
5. 2-(8-hydroxy-2-oxotridecyl)-6-oxopyran-4-olate + NADPH + H+ => 2-(2,8-dihydroxytridecyl)-6-oxopyran-4-olate + NADP+ (EC 1.1.1; RXN-16406)
   no enzyme is linked to this step in the database
6. 7-hydroxylauroyl-CoA + 2 NADPH + 2 H+ => dodecane-1,7-diol + coenzyme A + 2 NADP+ (EC 1.2.1.84; RXN-16408)
   no enzyme is linked to this step in the database
   follows step 3
7. stearoyl-CoA + H2O => H+ + stearate + coenzyme A (EC 3.1.2.2; RXN-9624)
   no enzyme is linked to this step in the database
8. stearate + dioxygen + a reduced [NADPH-hemoprotein reductase] => 18-hydroxystearate + an oxidized [NADPH-hemoprotein reductase] + H2O (EC 1.14.14.80; RXN-16399)
   no enzyme is linked to this step in the database
9. 18-hydroxystearate + coenzyme A + ATP => 18-hydroxystearoyl-CoA + diphosphate + AMP (EC 6.2.1.3; RXN-16401)
   no enzyme is linked to this step in the database
10. 18-hydroxystearoyl-CoA + 2 NADPH + 2 H+ => 1,18-octadecane-diol + coenzyme A + 2 NADP+ (EC 1.2.1.84; RXN-16405)
   no enzyme is linked to this step in the database
11. oleoyl-CoA + H2O => H+ + oleate + coenzyme A (EC 3.1.2.2; RXN-9666)
   enzyme: palmitoyl-CoA hydrolase, encoded by Zm00033ab108380, Zm00033ab153630, Zm00033ab454420
12. oleate + dioxygen + a reduced [NADPH-hemoprotein reductase] => 18-hydroxyoleate + an oxidized [NADPH-hemoprotein reductase] + H2O (EC 1.14.14.80; RXN-16400)
   no enzyme is linked to this step in the database
13. 18-hydroxyoleate + coenzyme A + ATP => 18-hydroxyoleoyl-CoA + diphosphate + AMP (EC 6.2.1.3; RXN-16402)
   no enzyme is linked to this step in the database
14. 18-hydroxyoleoyl-CoA + 2 NADPH + 2 H+ => (9Z)-octadec-9-ene-1,18-diol + coenzyme A + 2 NADP+ (EC 1.2.1.84; RXN-16404)
   no enzyme is linked to this step in the database
15. palmitoyl-CoA + H2O => H+ + palmitate + coenzyme A (EC 3.1.2.2; PALMITOYL-COA-HYDROLASE-RXN)
   no enzyme is linked to this step in the database
16. palmitate + dioxygen + a reduced [NADPH-hemoprotein reductase] => 16-hydroxypalmitate + an oxidized [NADPH-hemoprotein reductase] + H2O (EC 1.14.14.80; RXN-16398)
   no enzyme is linked to this step in the database
17. 16-hydroxypalmitate + coenzyme A + ATP => 16-hydroxypalmitoyl-CoA + diphosphate + AMP (EC 6.2.1.3; RXN-16389)
   enzyme: long-chain-fatty-acid--CoA ligase, encoded by Zm00033ab087290, Zm00033ab098690, Zm00033ab124960, Zm00033ab161360, Zm00033ab165990, Zm00033ab166130, Zm00033ab167570, Zm00033ab208040, Zm00033ab208830, Zm00033ab213170, Zm00033ab214380, Zm00033ab341900, Zm00033ab398370, Zm00033ab428220, Zm00033ab431370, Zm00033ab435320, Zm00033ab441640, Zm00033ab459420
18. 16-hydroxypalmitoyl-CoA + 2 NADPH + 2 H+ => 1,16-hexadecane-diol + coenzyme A + 2 NADP+ (EC 1.2.1.84; RXN-16403)
   enzyme: alcohol-forming fatty acyl-CoA reductase (NADPH), encoded by Zm00033ab041550, Zm00033ab041560, Zm00033ab041570, Zm00033ab041580, Zm00033ab117880, Zm00033ab186090, Zm00033ab213670, Zm00033ab326840, Zm00033ab425560

Genes (30): Zm00033ab108380, Zm00033ab153630, Zm00033ab454420, Zm00033ab087290, Zm00033ab098690, Zm00033ab124960, Zm00033ab161360, Zm00033ab165990, Zm00033ab166130, Zm00033ab167570, Zm00033ab208040, Zm00033ab208830, Zm00033ab213170, Zm00033ab214380, Zm00033ab341900, Zm00033ab398370, Zm00033ab428220, Zm00033ab431370, Zm00033ab435320, Zm00033ab441640, Zm00033ab459420, Zm00033ab041550, Zm00033ab041560, Zm00033ab041570, Zm00033ab041580, Zm00033ab117880, Zm00033ab186090, Zm00033ab213670, Zm00033ab326840, Zm00033ab425560

Identifier: PWY-6733
Synonyms: sporopollenin monomer biosynthesis
Pathway class: Metabolic Clusters; Plant Cell Structures
Evidence in the reference record: experimental
References: PMID 21193572

Summary (from the reference record of this pathway):
Sporopollenin is a complex polymer that constitutes the outer (exine) layer of spores and pollen wall. The sporopollenin polymer confers on the exine physical strength, chemical inertness and elasticity. The chemical composition of sporopollenin remains poorly characterized due to its extreme resistance to chemical and biological degradations. However limited data indicates the presence of aliphatic polyhydroxy compounds and phenolic hydroxyl groups [PMID 14713155]. Several genes and their encoded enzymes involved in sporopollenin biosynthesis have been identified in the recent years [PMID 21193572, 19700560, 21193570, 17496121, 19218397]. The genetic and biochemical data further suggest that sporopollenin components include hydroxylated fatty acids and their derived tetraketide α-pyrones. The sporopollenin components are presumably coupled with ester and ether linkages. Nonetheless, the exact chemical nature of the sporopollenin polymer and its components still remains to be elucidated. For example, although in vitro enzyme characterization supports the presence of tetraketide α-pyrones but their occurrence in Arabidopsis has not been reported. CYP704B1, CYP703A2, ACOS5, PKSA, PKSB, TKPR1 and TKPR2 are tightly co-expressed.
